ccrgem Chondrus 1.3: inosine-5'-phosphate biosynthesis III
Organism: Chondrus crispus
3 reactions and 3 genes.

- IMP + H2O <=> 5-formamido-1-(5-phospho-D-ribosyl)-imidazole-4-carboxamide in the cytosol. IMP 1,2-hydrolase (decyclizing), encoded by CHC_T00009056001_1.
- 5-amino-1-(5-phospho-D-ribosyl)imidazole-4-carboxylate + ATP + L-aspartate => H+ + 5'-phosphoribosyl-4-(N-succinocarboxamide)-5-aminoimidazole + ADP + phosphate in the cytosol. 1-(5-Phosphoribosyl)-5-amino-4-carboxyimidazole:L-aspartate ligase, encoded by CHC_T00009497001_1.
- 5'-phosphoribosyl-4-(N-succinocarboxamide)-5-aminoimidazole <=> 5-amino-1-(5-phospho-D-ribosyl)imidazole-4-carboxamide + fumarate in the cytosol. 1-(5'-Phosphoribosyl)-5-amino-4-(N-succinocarboxamide)-imidazole, encoded by CHC_T00008097001_1.